Pathway: Cysteine and methionine metabolism - Candidatus Thiocaldithrix dubininis
KEGG pathway tdu00270
Organism: Candidatus Thiocaldithrix dubininis (Prokaryotes > Bacteria > other Gammaproteobacteria > Thiocaldithrix)
Genes are placed on KEGG's reference pathway by orthology. The organism may not use every step.
Class: Metabolism > Amino acid metabolism

Cysteine and methionine are sulfur-containing amino acids. Cysteine is synthesized from serine through different pathways in different organism groups. In bacteria and plants, cysteine is converted from serine (via acetylserine) by transfer of hydrogen sulfide. In animals, methionine-derived homocysteine is used as sulfur source and its condensation product with serine (cystathionine) is converted to cysteine. Cysteine is metabolized to pyruvate in multiple routes. Methionine is an essential amino acid, which animals cannot synthesize. In bacteria and plants, methionine is synthesized from aspartate. S-Adenosylmethionine (SAM), synthesized from methionine and ATP, is a methyl group donor in many important transfer reactions including DNA methylation for regulation of gene expression. SAM may also be used to regenerate methionine in the methionine salvage pathway.

Methionine salvage pathway (module M00034, partly present)
(1) L-Methionine => S-Adenosyl-L-methionine. Orthophosphate + Diphosphate + S-Adenosyl-L-methionine <=> ATP + L-Methionine + H2O (R00177, EC 2.5.1.6). Catalysed by S-adenosylmethionine synthetase: metK (QJT80_15355).
(2) S-Adenosyl-L-methionine => S-Adenosylmethioninamine. S-Adenosyl-L-methionine + H+ <=> S-Adenosylmethioninamine + CO2 (R00178, EC 4.1.1.50). Catalysed by S-adenosylmethionine decarboxylase: speD (QJT80_02215).
(3) S-Adenosylmethioninamine => 5'-Methylthioadenosine. S-Adenosylmethioninamine + Putrescine <=> 5'-Methylthioadenosine + Spermidine (R01920, EC 2.5.1.16). Catalysed by spermidine synthase: speE (QJT80_00255), QJT80_12740.
(4) 5'-Methylthioadenosine => 5-Methylthio-D-ribose. Reaction R01401. No gene is listed for this step.
(5) 5-Methylthio-D-ribose => S-Methyl-5-thio-D-ribose 1-phosphate. Reaction R04143. No gene is listed for this step.
  Alternative to steps 4-5: 5'-Methylthioadenosine => S-Methyl-5-thio-D-ribose 1-phosphate. 5'-Methylthioadenosine + Orthophosphate <=> Adenine + S-Methyl-5-thio-D-ribose 1-phosphate (R01402, EC 2.4.2.28). Catalysed by purine-nucleoside/S-methyl-5'-thioadenosine phosphorylase / adenosine deaminase: pgeF (QJT80_09550).
(6) S-Methyl-5-thio-D-ribose 1-phosphate <=> S-Methyl-5-thio-D-ribulose 1-phosphate (R04420, EC 5.3.1.23). Catalysed by methylthioribose-1-phosphate isomerase: mtnA (QJT80_03825).
(7) S-Methyl-5-thio-D-ribulose 1-phosphate => 2,3-Diketo-5-methylthiopentyl-1-phosphate. S-Methyl-5-thio-D-ribulose 1-phosphate <=> 2,3-Diketo-5-methylthiopentyl-1-phosphate + H2O (R07392, EC 4.2.1.109). Catalysed by methylthioribulose-1-phosphate dehydratase: QJT80_02110.
(8) 2,3-Diketo-5-methylthiopentyl-1-phosphate => 2-Hydroxy-3-keto-5-methylthiopentenyl-1-phosphate. Reaction R07393. No gene is listed for this step.
(9) 2-Hydroxy-3-keto-5-methylthiopentenyl-1-phosphate => 1,2-Dihydroxy-5-(methylthio)pent-1-en-3-one. Reaction R07394. No gene is listed for this step.
  Alternative to steps 8-9: 2,3-Diketo-5-methylthiopentyl-1-phosphate => 1,2-Dihydroxy-5-(methylthio)pent-1-en-3-one. 2,3-Diketo-5-methylthiopentyl-1-phosphate + H2O <=> 1,2-Dihydroxy-5-(methylthio)pent-1-en-3-one + Orthophosphate (R07395, EC 3.1.3.77). Catalysed by enolase-phosphatase E1: mtnC (QJT80_02120).
(10) 1,2-Dihydroxy-5-(methylthio)pent-1-en-3-one => 4-Methylthio-2-oxobutanoic acid. 1,2-Dihydroxy-5-(methylthio)pent-1-en-3-one + Oxygen <=> 4-Methylthio-2-oxobutanoic acid + Formate (R07364, EC 1.13.11.54). Catalysed by 1,2-dihydroxy-3-keto-5-methylthiopentene dioxygenase: QJT80_02115.
(11) 4-Methylthio-2-oxobutanoic acid => L-Methionine. Reaction R07396 or R12507. No gene is listed for this step.

Methionine biosynthesis, aspartate => homoserine => methionine (module M00017, partly present)
(1) L-Aspartate => 4-Phospho-L-aspartate. ATP + L-Aspartate <=> ADP + 4-Phospho-L-aspartate (R00480, EC 2.7.2.4). Catalysed by aspartate kinase: QJT80_03750.
(2) 4-Phospho-L-aspartate => L-Aspartate 4-semialdehyde. L-Aspartate 4-semialdehyde + Orthophosphate + NADP+ <=> 4-Phospho-L-aspartate + NADPH + H+ (R02291, EC 1.2.1.11). Catalysed by aspartate-semialdehyde dehydrogenase: QJT80_03610, asd (QJT80_11750).
(3) L-Aspartate 4-semialdehyde <=> L-Homoserine. L-Homoserine + NAD+ <=> L-Aspartate 4-semialdehyde + NADH + H+ (R01773, EC 1.1.1.3). Catalysed by homoserine dehydrogenase: QJT80_05460. Alternatively: L-Homoserine + NADP+ <=> L-Aspartate 4-semialdehyde + NADPH + H+ (R01775, EC 1.1.1.3). Catalysed by homoserine dehydrogenase: QJT80_05460.
(4) L-Homoserine <=> O-Succinyl-L-homoserine. Succinyl-CoA + L-Homoserine <=> CoA + O-Succinyl-L-homoserine (R01777, EC 2.3.1.46). Catalysed by homoserine O-succinyltransferase/O-acetyltransferase: QJT80_10710.
(5) O-Succinyl-L-homoserine => L-Cystathionine. Reaction R03260. No gene is listed for this step.
(6) From the product of step 3: L-Homoserine => O-Phospho-L-homoserine. Reaction R01771. No gene is listed for this step.
(7) O-Phospho-L-homoserine => L-Cystathionine. Reaction R13363. No gene is listed for this step.
(8) L-Cystathionine => L-Homocysteine. Reaction R01286. No gene is listed for this step.
(9) L-Homocysteine => L-Methionine. 5-Methyltetrahydrofolate + L-Homocysteine <=> Tetrahydrofolate + L-Methionine (R00946, EC 2.1.1.13). Catalysed by 5-methyltetrahydrofolate--homocysteine methyltransferase: metH (QJT80_08775).

Methionine degradation (module M00035, partly present)
(1) L-Methionine => S-Adenosyl-L-methionine. Reaction R00177 (metK), as in step 1 of module M00034.
(2) S-Adenosyl-L-methionine => S-Adenosyl-L-homocysteine. S-Adenosyl-L-methionine + DNA cytosine <=> S-Adenosyl-L-homocysteine + 5-Methylcytosine in DNA (R04858, EC 2.1.1.37). Catalysed by DNA (cytosine-5)-methyltransferase 1: dcm (QJT80_00115), QJT80_00365, dcm (QJT80_15075).
(3) S-Adenosyl-L-homocysteine => L-Homocysteine. S-Adenosyl-L-homocysteine + H2O <=> Adenosine + L-Homocysteine (R00192, EC 3.13.2.1). Catalysed by adenosylhomocysteinase: ahcY (QJT80_15350).
(4) L-Serine + L-Homocysteine => L-Cystathionine. Reaction R01290. No gene is listed for this step.

Further reactions
  L-Serine <=> O-Acetyl-L-serine. L-Serine + Acetyl-CoA <=> O-Acetyl-L-serine + CoA (R00586, EC 2.3.1.30). Catalysed by serine O-acetyltransferase: cysE (QJT80_09800).
  L-Methionine => Methanethiol. L-Methionine + H2O <=> Methanethiol + Ammonia + 2-Oxobutanoate (R00654, EC 4.4.1.11). Catalysed by methionine-gamma-lyase: QJT80_11465.
  Methanethiol => L-Methionine. O-Acetyl-L-homoserine + Methanethiol <=> L-Methionine + Acetate (R00651, EC 2.5.1.49). Catalysed by O-acetylhomoserine (thiol)-lyase: QJT80_04705.
  5'-Methylthioadenosine => 5'-S-Methyl-5'-thioinosine. 5'-Methylthioadenosine + H2O <=> 5'-S-Methyl-5'-thioinosine + Ammonia (R09660, EC 3.5.4.31). Catalysed by 5-methylthioadenosine/S-adenosylhomocysteine deaminase: QJT80_03820.
  5'-S-Methyl-5'-thioinosine => S-Methyl-5-thio-D-ribose 1-phosphate. 5'-S-Methyl-5'-thioinosine + Orthophosphate <=> Hypoxanthine + S-Methyl-5-thio-D-ribose 1-phosphate (R09668, EC 2.4.2.44). Catalysed by 5'-methylthioinosine phosphorylase: QJT80_09370.
  1,2-Dihydroxy-5-(methylthio)pent-1-en-3-one => 3-(Methylthio)propanoate. 1,2-Dihydroxy-5-(methylthio)pent-1-en-3-one + Oxygen <=> 3-(Methylthio)propanoate + Formate + CO (R07363, EC 1.13.11.53). Catalysed by 1,2-dihydroxy-3-keto-5-methylthiopentene dioxygenase: QJT80_02115.
  S-Inosyl-L-homocysteine => S-Adenosyl-L-homocysteine. S-Adenosyl-L-homocysteine + H2O <=> S-Inosyl-L-homocysteine + Ammonia (R00193, EC 3.5.4.28). Catalysed by 5-methylthioadenosine/S-adenosylhomocysteine deaminase: QJT80_03820.
  L-Homoserine => O-Acetyl-L-homoserine. Acetyl-CoA + L-Homoserine <=> CoA + O-Acetyl-L-homoserine (R01776, EC 2.3.1.31). Catalysed by homoserine O-succinyltransferase/O-acetyltransferase: QJT80_10710.
  O-Acetyl-L-homoserine => L-Homocysteine. O-Acetyl-L-homoserine + Hydrogen sulfide <=> L-Homocysteine + Acetate (R01287, EC 2.5.1.49). Catalysed by O-acetylhomoserine (thiol)-lyase: QJT80_04705.
  O-Acetyl-L-homoserine => L-Homocysteine. O-Acetyl-L-homoserine + Thiosulfate + Thioredoxin + H+ <=> L-Homocysteine + Sulfite + Thioredoxin disulfide + Acetate (R02026). Catalysed by O-acetylhomoserine (thiol)-lyase: QJT80_04705.
  2-Oxobutanoate <=> (S)-2-Aminobutanoate. (S)-2-Aminobutanoate + 2-Oxoglutarate <=> 2-Oxobutanoate + L-Glutamate (R10991, EC 2.6.1.42). Catalysed by branched-chain amino acid aminotransferase: QJT80_01400, ilvE (QJT80_06510).
  (S)-2-Aminobutanoate => gamma-L-Glutamyl-L-2-aminobutyrate. ATP + L-Glutamate + (S)-2-Aminobutanoate <=> ADP + Orthophosphate + gamma-L-Glutamyl-L-2-aminobutyrate (R10993, EC 6.3.2.2). Catalysed by glutamate---cysteine ligase: gshA (QJT80_15160).
  O-Succinyl-L-homoserine => L-Homocysteine. O-Succinyl-L-homoserine + Hydrogen sulfide <=> L-Homocysteine + Succinate (R01288, EC 2.5.1.-). Catalysed by O-succinylhomoserine sulfhydrylase: QJT80_03130.
  3-Sulfino-L-alanine => 3-Sulfinylpyruvate. 3-Sulfino-L-alanine + 2-Oxoglutarate <=> 3-Sulfinylpyruvate + L-Glutamate (R02619, EC 2.6.1.1). Catalysed by aspartate aminotransferase: QJT80_04485.
  Mercaptopyruvate => Pyruvate. Mercaptopyruvate + Thioredoxin <=> Hydrogen sulfide + Pyruvate + Thioredoxin disulfide (R03105, EC 2.8.1.2). Catalysed by thiosulfate/3-mercaptopyruvate sulfurtransferase: QJT80_09815.
  L-Cysteine <=> Mercaptopyruvate. L-Cysteine + 2-Oxoglutarate <=> Mercaptopyruvate + Glutamate (R00896, EC 2.6.1.1). Catalysed by aspartate aminotransferase: QJT80_04485.
  L-Cysteate <=> 3-Sulfopyruvate. L-Cysteate + 2-Oxoglutarate <=> 3-Sulfopyruvate + L-Glutamate (R02433, EC 2.6.1.1). Catalysed by aspartate aminotransferase: QJT80_04485.
  O-Phospho-L-serine <=> 3-Phosphonooxypyruvate. O-Phospho-L-serine + 2-Oxoglutarate <=> 3-Phosphonooxypyruvate + L-Glutamate (R04173, EC 2.6.1.52). Catalysed by phosphoserine aminotransferase: serC (QJT80_08610).
  O-Acetyl-L-serine => S-Sulfo-L-cysteine. O-Acetyl-L-serine + Thiosulfate <=> S-Sulfo-L-cysteine + Acetate (R03132, EC 2.5.1.144). Catalysed by S-sulfo-L-cysteine synthase (O-acetyl-L-serine-dependent): cysM (QJT80_08155).
